# SapurV1A.2731s0020 targets

Organism: Salix purpurea
Source: PlantRegMap
Method: promoter motif matches that lie in conserved elements or pass the FunTFBS conservation filter

Targets with a functional binding site (FunTFBS) (81):
SapurV1A.0384s0090, SapurV1A.0854s0100, SapurV1A.1110s0020, SapurV1A.1496s0120, SapurV1A.0531s0010, SapurV1A.0061s0560, SapurV1A.0044s0420, SapurV1A.0583s0100, SapurV1A.0595s0140, SapurV1A.0232s0190, SapurV1A.0102s0470, SapurV1A.1732s0040, SapurV1A.2595s0010, SapurV1A.0845s0150, SapurV1A.0042s0400, SapurV1A.0149s0020, SapurV1A.0011s0250, SapurV1A.0040s0410, SapurV1A.0192s0150, SapurV1A.0208s0130, SapurV1A.0550s0160, SapurV1A.2543s0020, SapurV1A.0023s0900, SapurV1A.2718s0010, SapurV1A.0027s0780,
SapurV1A.0364s0260, SapurV1A.0051s0480, SapurV1A.0643s0180, SapurV1A.0006s0850, SapurV1A.0037s0260, SapurV1A.0555s0070, SapurV1A.0043s0860, SapurV1A.0347s0040, SapurV1A.0077s0090, SapurV1A.0418s0050, SapurV1A.0016s1160, SapurV1A.0072s0240, SapurV1A.0228s0160, SapurV1A.0688s0040, SapurV1A.0406s0040, SapurV1A.1037s0080, SapurV1A.0746s0010, SapurV1A.0418s0280, SapurV1A.0218s0030, SapurV1A.0606s0130, SapurV1A.2047s0010, SapurV1A.0263s0240, SapurV1A.2077s0040, SapurV1A.0050s0290, SapurV1A.1148s0090,
SapurV1A.0278s0280, SapurV1A.0006s0920, SapurV1A.0564s0080, SapurV1A.0010s0840, SapurV1A.0550s0170, SapurV1A.0134s0330, SapurV1A.1040s0020, SapurV1A.4008s0020, SapurV1A.0373s0050, SapurV1A.0850s0020, SapurV1A.0985s0080, SapurV1A.0024s0790, SapurV1A.0282s0090, SapurV1A.0476s0130, SapurV1A.0718s0050, SapurV1A.1375s0040, SapurV1A.0059s0610, SapurV1A.0152s0520, SapurV1A.0790s0160, SapurV1A.0648s0160, SapurV1A.0196s0150, SapurV1A.1394s0040, SapurV1A.0004s0130, SapurV1A.0028s0360, SapurV1A.0908s0030,
SapurV1A.0011s0540, SapurV1A.3185s0010, SapurV1A.3357s0030, SapurV1A.0295s0380, SapurV1A.1318s0060, SapurV1A.0390s0060

Targets with a motif in a conserved element (117):
SapurV1A.0010s1190, SapurV1A.0008s1110, SapurV1A.0344s0110, SapurV1A.0420s0190, SapurV1A.0059s0490, SapurV1A.0017s0100, SapurV1A.0273s0210, SapurV1A.2174s0010, SapurV1A.0350s0140, SapurV1A.1072s0010, SapurV1A.0191s0260, SapurV1A.0365s0200, SapurV1A.0332s0040, SapurV1A.0289s0390, SapurV1A.0010s0650, SapurV1A.0041s0460, SapurV1A.0490s0150, SapurV1A.0168s0020, SapurV1A.1665s0010, SapurV1A.0472s0120, SapurV1A.0232s0020, SapurV1A.0005s0890, SapurV1A.0321s0020, SapurV1A.0050s0720, SapurV1A.0075s0040,
SapurV1A.0444s0100, SapurV1A.0363s0040, SapurV1A.0009s0880, SapurV1A.0161s0210, SapurV1A.1098s0050, SapurV1A.0017s0040, SapurV1A.0521s0060, SapurV1A.3815s0030, SapurV1A.0141s0120, SapurV1A.0123s0280, SapurV1A.0001s2050, SapurV1A.0608s0200, SapurV1A.0127s0010, SapurV1A.1554s0040, SapurV1A.0978s0030, SapurV1A.1257s0010, SapurV1A.0615s0200, SapurV1A.0580s0140, SapurV1A.0296s0160, SapurV1A.0636s0160, SapurV1A.0535s0100, SapurV1A.0134s0280, SapurV1A.0953s0020, SapurV1A.0068s0570, SapurV1A.0507s0230,
SapurV1A.0878s0090, SapurV1A.0119s0250, SapurV1A.0001s0900, SapurV1A.0351s0060, SapurV1A.0061s0150, SapurV1A.0114s0400, SapurV1A.1188s0080, SapurV1A.2692s0010, SapurV1A.0076s0480, SapurV1A.0041s0330, SapurV1A.1188s0070, SapurV1A.0933s0050, SapurV1A.0009s1190, SapurV1A.0242s0210, SapurV1A.0490s0160, SapurV1A.0096s0270, SapurV1A.0449s0210, SapurV1A.0362s0120, SapurV1A.0099s0430, SapurV1A.0002s0570, SapurV1A.3188s0010, SapurV1A.4005s0010, SapurV1A.0925s0070, SapurV1A.1671s0040, SapurV1A.0114s0430,
SapurV1A.0135s0050, SapurV1A.0176s0170, SapurV1A.0076s0250, SapurV1A.0015s0350, SapurV1A.3767s0010, SapurV1A.0740s0040, SapurV1A.2152s0010, SapurV1A.0458s0070, SapurV1A.0643s0110, SapurV1A.0267s0180, SapurV1A.0305s0120, SapurV1A.0140s0200, SapurV1A.0056s0030, SapurV1A.1278s0050, SapurV1A.0007s1020, SapurV1A.0486s0250, SapurV1A.0167s0020, SapurV1A.0787s0120, SapurV1A.0252s0130, SapurV1A.0025s0160, SapurV1A.0549s0160, SapurV1A.1018s0070, SapurV1A.0168s0260, SapurV1A.0711s0090, SapurV1A.0841s0060,
SapurV1A.0192s0180, SapurV1A.1081s0090, SapurV1A.0040s0440, SapurV1A.0029s0660, SapurV1A.0807s0060, SapurV1A.1588s0040, SapurV1A.0280s0080, SapurV1A.0918s0090, SapurV1A.0352s0060, SapurV1A.0216s0310, SapurV1A.0013s1010, SapurV1A.0350s0100, SapurV1A.0159s0280, SapurV1A.0613s0120, SapurV1A.0025s0920, SapurV1A.0736s0180, SapurV1A.0089s0590
